Teichoic acid biosynthesis - Leuconostoc kimchii
KEGG pathway lki00552
Organism: Leuconostoc kimchii (Prokaryotes > Bacteria > Bacilli > Leuconostoc)
Genes are placed on KEGG's reference pathway by orthology. The organism may not use every step.
Only part of this genome's gene assignments is listed here.
Class: Metabolism > Glycan biosynthesis and metabolism

## Reactions
- di-trans,poly-cis-Undecaprenyl diphosphate => di-trans,poly-cis-Undecaprenyl phosphate. di-trans,poly-cis-Undecaprenyl diphosphate + H2O <=> di-trans,poly-cis-Undecaprenyl phosphate + Orthophosphate (R05627, EC 3.6.1.27). Catalysed by undecaprenyl-diphosphatase: uppP (LKI_06270); undecaprenyl-diphosphatase: LKI_02045.
- D-Alanine + (DAG)1 (Glc)2 (GlcNAc)1 (Gro)2 (*)1 (P)2 => (Ala)1 (DAG)1 (Glc)2 (GlcNAc)1 (Gro)2 (*)1 (P)2. ATP + D-Alanine + G13185 <=> AMP + Diphosphate + G13186 (R12812, EC 6.1.1.13). Catalysed by D-alanine--poly(phosphoribitol) ligase subunit 1: LKI_08410; membrane protein involved in D-alanine export: LKI_08415; D-alanine transfer protein: LKI_08425; D-alanine--poly(phosphoribitol) ligase subunit 2: LKI_08420.
- D-Alanine + (DAG)1 (Gal)2 (Glc)1 (Gro)2 (*)1 (P)2 => (Ala)1 (DAG)1 (Gal)2 (Glc)1 (Gro)2 (*)1 (P)2. ATP + D-Alanine + G13192 <=> AMP + Diphosphate + G13193 (R12904, EC 6.1.1.13). Catalysed by D-alanine--poly(phosphoribitol) ligase subunit 1: LKI_08410; membrane protein involved in D-alanine export: LKI_08415; D-alanine transfer protein: LKI_08425; D-alanine--poly(phosphoribitol) ligase subunit 2: LKI_08420.
- CDP-glycerol + 4-O-[(2R)-1-Glycerophospho]-N-acetyl-beta-D-mannosaminyl-(1->4)-N-acetyl-alpha-D-glucosaminyl-diphospho-ditrans,octacis-undecaprenol => PolyGroP-WTA. n CDP-glycerol + 4-O-[(2R)-1-Glycerophospho]-N-acetyl-beta-D-mannosaminyl-(1->4)-N-acetyl-alpha-D-glucosaminyl-diphospho-ditrans,octacis-undecaprenol <=> n CMP + PolyGroP-WTA (R12861, EC 2.7.8.12). Catalysed by CDP-glycerol glycerophosphotransferase: LKI_07870.
- PolyGroP-WTA + UDP-D-glucose => alpha-Glycosylated WTA. n UDP-D-glucose + PolyGroP-WTA <=> n UDP + alpha-Glycosylated WTA (R12862, EC 2.4.1.52). Catalysed by poly(glycerol-phosphate) alpha-glucosyltransferase: LKI_07900.
- D-Alanine + alpha-Glycosylated WTA => (Ala)1 (Glc)1 (GlcNAc)1 (Gro)2 (ManNAc)1 (*)1 (P)2 (PP-Und)1. ATP + D-Alanine + alpha-Glycosylated WTA <=> AMP + Diphosphate + G13180 (R12863, EC 6.1.1.13). Catalysed by D-alanine--poly(phosphoribitol) ligase subunit 1: LKI_08410; membrane protein involved in D-alanine export: LKI_08415; D-alanine transfer protein: LKI_08425; D-alanine--poly(phosphoribitol) ligase subunit 2: LKI_08420.
- D-Alanine + beta-Glycosylated WTA => (Ala)1 (Glc)1 (GlcNAc)1 (Gro)1 (ManNAc)1 (Rib-ol)2 (*)1 (P)3 (PP-Und)1. ATP + D-Alanine + beta-Glycosylated WTA <=> AMP + Diphosphate + G13171 (R12867, EC 6.1.1.13). Catalysed by D-alanine--poly(phosphoribitol) ligase subunit 1: LKI_08410; membrane protein involved in D-alanine export: LKI_08415; D-alanine transfer protein: LKI_08425; D-alanine--poly(phosphoribitol) ligase subunit 2: LKI_08420.
- D-Alanine + alpha-O-GlcNAcylated WTA => (Ala)1 (GlcNAc)2 (Gro)2 (ManNAc)1 (Rib-ol)1 (*)1 (P)3 (PP-Und)1. ATP + D-Alanine + alpha-O-GlcNAcylated WTA <=> AMP + Diphosphate + G13175 (R12871, EC 6.1.1.13). Catalysed by D-alanine--poly(phosphoribitol) ligase subunit 1: LKI_08410; membrane protein involved in D-alanine export: LKI_08415; D-alanine transfer protein: LKI_08425; D-alanine--poly(phosphoribitol) ligase subunit 2: LKI_08420.
- (GlcNAc)1 (Gro)2 (ManNAc)1 (Rib-ol)1 (*)1 (P)3 (PP-Und)1 + UDP-N-acetyl-D-glucosamine => beta-O-GlcNAcylated WTA. n UDP-N-acetyl-D-glucosamine + G13173 <=> n UDP + beta-O-GlcNAcylated WTA (R12872, EC 2.4.1.355). Catalysed by poly(ribitol-phosphate) beta-N-acetylglucosaminyltransferase: LKI_08580.
- D-Alanine + beta-O-GlcNAcylated WTA => (Ala)1 (GlcNAc)2 (Gro)2 (ManNAc)1 (Rib-ol)1 (*)1 (P)3 (PP-Und)1. ATP + D-Alanine + beta-O-GlcNAcylated WTA <=> AMP + Diphosphate + G13177 (R12873, EC 6.1.1.13). Catalysed by D-alanine--poly(phosphoribitol) ligase subunit 1: LKI_08410; membrane protein involved in D-alanine export: LKI_08415; D-alanine transfer protein: LKI_08425; D-alanine--poly(phosphoribitol) ligase subunit 2: LKI_08420.
- D-Alanine + (GlcNAc)2 (Gro)2 (ManNAc)1 (Rib-ol)1 (*)1 (P)3 (PP-Und)1 => (Ala)1 (GlcNAc)2 (Gro)2 (ManNAc)1 (Rib-ol)1 (*)1 (P)3 (PP-Und)1. ATP + D-Alanine + G13178 <=> AMP + Diphosphate + G13179 (R12875, EC 6.1.1.13). Catalysed by D-alanine--poly(phosphoribitol) ligase subunit 1: LKI_08410; membrane protein involved in D-alanine export: LKI_08415; D-alanine transfer protein: LKI_08425; D-alanine--poly(phosphoribitol) ligase subunit 2: LKI_08420.
- UDP-D-glucose + 1,2-Diacyl-sn-glycerol => alpha-Glc-DAG. UDP-D-glucose + 1,2-Diacyl-sn-glycerol <=> UDP + alpha-Glc-DAG (R12902, EC 2.4.1.337). Catalysed by 1,2-diacylglycerol 3-alpha-glucosyltransferase: LKI_05600.

## Other genes on the map
- LKI_08755: transcription regulator [K01005; EC 2.7.8.-]
